A KEGG organism pathway
Organism: Alnus glutinosa (common alder) (Eukaryotes > Plants > Eudicots > Birch family)
Projected from a reference pathway through KEGG orthologs, so not all of it need apply to this organism.

Interactions and regulation (reference wiring, genes placed by orthology):
  133880823 [ATR] phosphorylates 133860024 [FANCM] and 133859877 [FANCI]/133859903 [FANCI]/133880737 [FANCI].
  133860024 [FANCM] binds 133875986 [APITD1]/133875708 [STRA13].
  133851306 [WDR48] inhibits 133852069 [FANCL].
  133874946 [TELO2] activates 133880823 [ATR].
  The complex of 133860024 [FANCM] + 133852069 [FANCL] + 133857750 [UBE2T] + 133875986 [APITD1]/133875708 [STRA13] ubiquitinates 133859877 [FANCI]/133859903 [FANCI]/133880737 [FANCI] and 133876038 [FANCD2].
  133876038 [FANCD2] activates 133872230 [BRCA2] and 133871145 [FAN1].
  133872230 [BRCA2] activates 133857815 [RAD51].
  133871145 [FAN1] activates the complex of 133871888 [MLH1] + 133851286 [PMS2].
  The complex of 133857104 [BLM]/133882651 [BLM] + 133874669 [RMI1] + 133878515 [RMI2] + 133857241 [TOP3]/133871407 [TOP3] binds 133860024 [FANCM] and 133854169 [RFA1] group (133854169 [RFA1], 133857112 [RFA1], 133875465 [RFA1], 133871267 [RFA2], 133871305 [RFA2], 133871799 [RFA2], 133871811 [RFA2], 133872000 [RFA2], 133872435 [RPA3]).
  133870650 [BRIP1] binds 133872230 [BRCA2].
  133870650 [BRIP1] activates the complex of 133871888 [MLH1] + 133851286 [PMS2].
  133872230 [BRCA2] activates 133864186 [RAD51L2].

Genes:
  133880823: serine/threonine-protein kinase ATR isoform X1 [K06640; EC 2.7.11.1]
  133860024: DEAD-box ATP-dependent RNA helicase FANCM [K10896]
  133875986: protein MHF1 homolog [K11511]
  133875708: protein MHF2 homolog [K15360]
  133874946: uncharacterized protein LOC133874946 [K11137]
  133852069: uncharacterized protein LOC133852069 isoform X1 [K10606; EC 2.3.2.27]
  133851306: uncharacterized protein LOC133851306 [K15361]
  133857750: probable ubiquitin-conjugating enzyme E2 37 [K13960; EC 2.3.2.23]
  133859877: LOW QUALITY PROTEIN: uncharacterized protein LOC133859877 [K10895]
  133859903: LOW QUALITY PROTEIN: uncharacterized protein LOC133859903 [K10895]
  133880737: uncharacterized protein LOC133880737 [K10895]
  133876038: uncharacterized protein LOC133876038 [K10891]
  133872230: protein BREAST CANCER SUSCEPTIBILITY 2 homolog B-like isoform X1 [K08775]
  133864186: DNA repair protein RAD51 homolog 3 isoform X1 [K10870]
  133857815: DNA repair protein RAD51 homolog [K04482]
  133870650: uncharacterized protein LOC133870650 [K15362; EC 5.6.2.3]
  133871145: fanconi-associated nuclease 1 homolog isoform X1 [K15363; EC 3.1.21.-, 3.1.4.1]
  133871888: DNA mismatch repair protein MLH1 [K08734]
  133851286: DNA mismatch repair protein PMS1 [K10858]
  133882784: DNA repair protein REV1 [K03515; EC 2.7.7.-]
  133851121: LOW QUALITY PROTEIN: DNA polymerase zeta catalytic subunit [K02350; EC 2.7.7.7]
  133868313: DNA polymerase eta isoform X1 [K03509; EC 2.7.7.7]
  133882890: DNA polymerase kappa [K03511; EC 2.7.7.7]
  133874669: recQ-mediated genome instability protein 1 [K10990]
  133878515: uncharacterized protein LOC133878515 [K15365]
  133857241: DNA topoisomerase 3-alpha isoform X1 [K03165; EC 5.6.2.1]
  133871407: DNA topoisomerase 3-beta isoform X1 [K03165; EC 5.6.2.1]
  133857104: ATP-dependent DNA helicase Q-like 3 [K10901; EC 5.6.2.4]
  133882651: ATP-dependent DNA helicase Q-like 4A [K10901; EC 5.6.2.4]
  133854169: replication protein A 70 kDa DNA-binding subunit A-like [K07466]
  133857112: replication protein A 70 kDa DNA-binding subunit A [K07466]
  133875465: replication protein A 70 kDa DNA-binding subunit B [K07466]
  133871267: replication protein A 32 kDa subunit A-like [K10739]
  133871305: replication protein A 32 kDa subunit A-like isoform X1 [K10739]
  133871799: replication protein A 32 kDa subunit B [K10739]
  133871811: replication protein A 32 kDa subunit A-like isoform X1 [K10739]
  133872000: replication protein A 32 kDa subunit A-like [K10739]
  133872435: replication protein A 14 kDa subunit B [K10740]
  133880145: crossover junction endonuclease MUS81 isoform X1 [K08991; EC 3.1.22.-]
  133857738: crossover junction endonuclease EME1B-like [K10882; EC 3.1.22.-]
  133854071: DNA repair endonuclease UVH1 [K10848; EC 3.1.-.-]
  133883106: LOW QUALITY PROTEIN: DNA excision repair protein ERCC-1 [K10849]
  133877698: uncharacterized protein LOC133877698 [K15078; EC 3.6.1.-]
  133879448: structure-specific endonuclease subunit slx1-like isoform X1 [K15078; EC 3.6.1.-]
  133880175: structure-specific endonuclease subunit slx1-like [K15078; EC 3.6.1.-]
  133880650: structure-specific endonuclease subunit slx1-like [K15078; EC 3.6.1.-]

Name of this pathway: Fanconi anemia pathway - Alnus glutinosa (common alder)
KEGG pathway aglu03460
Class: Genetic Information Processing > Replication and repair

The Fanconi anemia pathway is required for the efficient repair of damaged DNA, especially interstrand cross-links (ICLs). DNA ICL is directly recognized by FANCM and associated proteins, that recruit the FA core complex. The FA core complex monoubiquitinates FANCD2 and FANCI. The monoubiquitinated FANCD2/FANCI becomes an active form and interacts with a series of DNA repair proteins and facilitates downstream repair pathways. Fanconi anemia is caused by mutations in one of at least 13 FA genes and is characterized by congenital growth abnormalities, bone marrow failure and cancer predisposition.
